A KEGG organism pathway
Organism: Vibrio europaeus (Prokaryotes > Bacteria > other Gammaproteobacteria > Vibrio)
The steps and any description are KEGG's general ones. This genome's genes are matched to them by orthology.

Reactions:
* L-Tyrosine <=> 3-(4-Hydroxyphenyl)pyruvate. L-Tyrosine + 2-Oxoglutarate <=> 3-(4-Hydroxyphenyl)pyruvate + L-Glutamate (R00734, EC 2.6.1.1, 2.6.1.57, 2.6.1.9). Catalysed by aspartate aminotransferase: IXK98_07800; histidinol-phosphate aminotransferase: hisC (IXK98_05265), IXK98_14200, IXK98_24745; aromatic-amino-acid transaminase: IXK98_17655.
* Prephenate => 3-(4-Hydroxyphenyl)pyruvate. Prephenate + NAD+ <=> 3-(4-Hydroxyphenyl)pyruvate + CO2 + NADH + H+ (R01728, EC 1.3.1.12). Catalysed by chorismate mutase / prephenate dehydrogenase: tyrA (IXK98_11365).

This pathway is Novobiocin biosynthesis - Vibrio europaeus.
KEGG pathway veu00401
Class: Metabolism > Biosynthesis of other secondary metabolites
